Chromatin organisation > DNA methylation > RNA-directed DNA methylation (RdDM) pathway > non-canonical RdDM pathway > siRNA-binding factor (AGO2)
Trochodendron aralioides, MapMan bin assignment (PLAZA 5.0)

Identifier: 12.5.1.15.2
Parent bin: Chromatin organisation > DNA methylation > RNA-directed DNA methylation (RdDM) pathway > non-canonical RdDM pathway

Genes assigned to this bin (2):
- TAR624G0568
- TAR626G0519
